7,8-dihydroneopterin triphosphate biosynthesis in Thermomonospora echinospora

Class: Cofactor biosynthesis. Proteins placed by automatic annotation (unreviewed entries).

Sub-pathway: 7,8-dihydroneopterin triphosphate from GTP
Step 1 of 1: GTP cyclohydrolase I (EC 3.5.4.16). Genes: folE (SAMN04489712_104195, A0A1H5YUH1)
  GTP + H2O = 7,8-dihydroneopterin 3'-triphosphate + formate + H(+) [RHEA:17473]
